Protein modification > acetylation > N-terminal acetylase (NAA60)
Oryza sativa Kitaake, MapMan bin assignment (PLAZA 5.0)

Identifier: 18.2.7
Parent bin: Protein modification > acetylation

Genes assigned to this bin (1):
- OsKitaake02g294700
